Sec pathway in Rouxiella chamberiensis DSM 28324

Genome GCF_026967475.1 (Gammaproteobacteria); 8 of 9 orthologous groups present.

- SecA, Preprotein translocase subunit SecA (COG0653): O1V66_RS14350 (WP_269127824.1, 905 aa)
- SecB, Preprotein translocase subunit SecB (COG1952): O1V66_RS16750 (WP_045049643.1, 156 aa)
- SecE, Preprotein translocase subunit SecE (COG0690): O1V66_RS15895 (WP_045049841.1, 127 aa)
- SecG, Protein translocase subunit SecG (COG1314): O1V66_RS19605 (WP_045049016.1, 111 aa)
- SecY, Preprotein translocase subunit SecY (COG0201): O1V66_RS19010 (WP_045049856.1, 443 aa)
- Srp, Signal recognition particle GTPase Srp/Ffh (COG0541): O1V66_RS13810 (WP_045048583.1, 453 aa)
- FtsY, Signal recognition particle GTPase FtsY (COG0552): O1V66_RS16175 (WP_045049757.1, 482 aa)
- YidC, Membrane protein insertase Oxa1/YidC/SpoIIIJ (COG0706): O1V66_RS17360 (WP_045048872.1, 544 aa)
Not found in this genome: Oxa1 (COG1422)
